One subsystem of EMBL GEMs Thioflavicoccus mobilis 8321, a genome-scale metabolic model of Thioflavicoccus mobilis 8321: 4 reactions and 6 genes.
The model file names no subsystems; reactions are grouped by the subsystem or pathway that their identifiers have in BiGG, VMH, KEGG or MetaCyc, so a group may be only a fragment of its pathway.

reaction | equation | compartment | EC | gene rule | PMID
Glutamine synthetase | ATP + L-Glutamate + Ammonium -> ADP + L-Glutamine + H+ + Phosphate | cytosol | 6.3.1.2 | WP_015282463.1 | -
Glutaminase | L-Glutamine + H2O -> L-Glutamate + Ammonium | cytosol | 6.3.5.5 | WP_015282124.1 | -
Glutamate Decarboxylase | L-Glutamate + H+ -> 4-Aminobutanoate + CO2 | cytosol | 4.1.1.15 | WP_015280343.1 or WP_015281420.1 | -
Glutamate synthase (NADPH) | 2-Oxoglutarate + L-Glutamine + H+ + NADPH -> 2 L-Glutamate + NADP+ | cytosol | 1.4.1.13 | WP_015279115.1 and WP_015279116.1 | -

Genes: WP_015282463.1, WP_015280343.1, WP_015281420.1, WP_015282124.1, WP_015279115.1, WP_015279116.1

Subsystem: Glutamate metabolism